# Arginine and proline metabolism - Bradyrhizobium ottawaense
KEGG pathway bot00330
Organism: Bradyrhizobium ottawaense (Prokaryotes > Bacteria > Alphaproteobacteria > Bradyrhizobium)
Genes are placed on KEGG's reference pathway by orthology. The organism may not use every step.
Class: Metabolism > Amino acid metabolism

Proline biosynthesis, glutamate => proline (module M00015, complete in this genome)
1. L-Glutamate => L-Glutamyl 5-phosphate. ATP + L-Glutamate <=> ADP + L-Glutamyl 5-phosphate (R00239, EC 2.7.2.11). Catalysed by glutamate 5-kinase: proB (CIT37_12320).
2. L-Glutamyl 5-phosphate => L-Glutamate 5-semialdehyde. L-Glutamate 5-semialdehyde + Orthophosphate + NADP+ <=> L-Glutamyl 5-phosphate + NADPH + H+ (R03313, EC 1.2.1.41). Catalysed by glutamate-5-semialdehyde dehydrogenase: CIT37_12315.
3. L-Glutamate 5-semialdehyde <=> (S)-1-Pyrroline-5-carboxylate. L-Glutamate 5-semialdehyde <=> (S)-1-Pyrroline-5-carboxylate + H2O (R03314). Non-enzymatic.
4. (S)-1-Pyrroline-5-carboxylate <=> L-Proline. L-Proline + NADP+ <=> (S)-1-Pyrroline-5-carboxylate + NADPH + H+ (R01251, EC 1.5.1.2). Catalysed by pyrroline-5-carboxylate reductase: proC (CIT37_17925).

Polyamine biosynthesis, arginine => ornithine => putrescine (module M00134, complete in this genome)
1. L-Arginine => L-Ornithine. L-Arginine + H2O <=> L-Ornithine + Urea (R00551, EC 3.5.3.1). Catalysed by arginase: rocF (CIT37_23655).
2. L-Ornithine => Putrescine. L-Ornithine <=> Putrescine + CO2 (R00670, EC 4.1.1.17). Catalysed by ornithine decarboxylase: CIT37_16930, CIT37_37595.

Proline degradation, proline => glutamate (module M00970, complete in this genome)
1. L-Proline => (S)-1-Pyrroline-5-carboxylate. L-Proline + Quinone <=> (S)-1-Pyrroline-5-carboxylate + Hydroquinone (R01253, EC 1.5.5.2). Catalysed by RHH-type transcriptional regulator, proline utilization regulon repressor / proline dehydrogenase / delta 1-pyrroline-5-carboxylate dehydrogenase: putA (CIT37_18795).
2. (S)-1-Pyrroline-5-carboxylate <=> L-Glutamate 5-semialdehyde. L-Glutamate 5-semialdehyde <=> (S)-1-Pyrroline-5-carboxylate + H2O (R03314). Non-enzymatic.
3. L-Glutamate 5-semialdehyde => L-Glutamate. L-Glutamate 5-semialdehyde + NADP+ + H2O <=> L-Glutamate + NADPH + H+ (R13148, EC 1.2.1.88). Catalysed by RHH-type transcriptional regulator, proline utilization regulon repressor / proline dehydrogenase / delta 1-pyrroline-5-carboxylate dehydrogenase: putA.

Proline metabolism (module M00972, partly present)
1. L-Ornithine <=> L-Glutamate 5-semialdehyde. L-Ornithine + 2-Oxoglutarate <=> L-Glutamate 5-semialdehyde + L-Glutamate (R00667, EC 2.6.1.13). Catalysed by ornithine--oxo-acid transaminase: hpnO (CIT37_38525), rocD (CIT37_39335).
2. L-Glutamate 5-semialdehyde <=> (S)-1-Pyrroline-5-carboxylate. L-Glutamate 5-semialdehyde <=> (S)-1-Pyrroline-5-carboxylate + H2O (R03314). Non-enzymatic.
3. (S)-1-Pyrroline-5-carboxylate <=> L-Proline. L-Proline + NAD+ <=> (S)-1-Pyrroline-5-carboxylate + NADH + H+ (R01248, EC 1.5.1.2). Catalysed by pyrroline-5-carboxylate reductase: proC. Alternatively: Reaction R01251 (proC), as in step 4 of module M00015.
4. L-Proline => (S)-1-Pyrroline-5-carboxylate. Reaction R01253 (putA), as in step 1 of module M00970.

GABA biosynthesis, eukaryotes, putrescine => GABA (module M00135, partly present)
1. Putrescine => N-Acetylputrescine. Reaction R01156. No gene is listed for this step.
2. N-Acetylputrescine => N4-Acetylaminobutanal. N-Acetylputrescine + H2O + Oxygen <=> N4-Acetylaminobutanal + Ammonia + Hydrogen peroxide (R04025, EC 1.4.3.4). Catalysed by monoamine oxidase: CIT37_11720.
3. N4-Acetylaminobutanal => 4-Acetamidobutanoate. N4-Acetylaminobutanal + NAD+ + H2O <=> 4-Acetamidobutanoate + NADH + H+ (R05050, EC 1.2.1.3). Catalysed by aldehyde dehydrogenase (NAD+): CIT37_17205, CIT37_39485.
4. 4-Acetamidobutanoate => 4-Aminobutanoate. Reaction R01987. No gene is listed for this step.

Further reactions
  gamma-L-Glutamylputrescine => gamma-Glutamyl-gamma-aminobutyraldehyde. gamma-L-Glutamylputrescine + H2O + Oxygen <=> gamma-Glutamyl-gamma-aminobutyraldehyde + Ammonia + Hydrogen peroxide (R07415, EC 1.4.3.-). Catalysed by gamma-glutamylputrescine oxidase: CIT37_26980.
  L-Arginine <=> Guanidinoacetate. L-Arginine + Glycine <=> L-Ornithine + Guanidinoacetate (R00565, EC 2.1.4.1). Catalysed by glycine amidinotransferase: CIT37_13285.
  4-Guanidinobutanamide => 4-Guanidinobutanoate. 4-Guanidinobutanamide + H2O <=> 4-Guanidinobutanoate + Ammonia (R03180, EC 3.5.1.4). Catalysed by amidase: CIT37_07140, CIT37_09455, CIT37_13510, CIT37_13760, CIT37_18690, CIT37_20965, CIT37_30120, CIT37_36900, CIT37_39035.
  4-Aminobutanoate => 4-Guanidinobutanoate. L-Arginine + 4-Aminobutanoate <=> L-Ornithine + 4-Guanidinobutanoate (R01989, EC 2.1.4.1). Catalysed by glycine amidinotransferase: CIT37_13285.
  Octopine => L-Arginine. Octopine + H2O + Acceptor <=> L-Arginine + Pyruvate + Reduced acceptor (R12707). Catalysed by octopine oxidase subunit A: CIT37_19170; octopine oxidase subunit B: CIT37_19160.
  4-Aminobutyraldehyde => 4-Aminobutanoate. 4-Aminobutyraldehyde + NADP+ + H2O <=> 4-Aminobutanoate + NADPH + H+ (R01986, EC 1.2.1.3). Catalysed by aldehyde dehydrogenase (NAD+): CIT37_17205, CIT37_39485.
  4-Aminobutyraldehyde => 4-Aminobutanoate. 4-Aminobutyraldehyde + NAD+ + H2O <=> 4-Aminobutanoate + NADH + H+ (R02549, EC 1.2.1.3). Catalysed by aldehyde dehydrogenase (NAD+): CIT37_17205, CIT37_39485.
  Creatinine <=> Creatine. Creatinine + H2O <=> Creatine (R01884, EC 3.5.2.10). Catalysed by creatinine amidohydrolase: CIT37_06865, CIT37_14345.
  Creatinine => N-Methylhydantoin. Creatinine + H2O <=> N-Methylhydantoin + Ammonia (R02922, EC 3.5.4.21). Catalysed by cytosine/creatinine deaminase: CIT37_34655; cytosine/creatinine deaminase: CIT37_30265.
  N-Methylhydantoin <=> N-Carbamoylsarcosine. ATP + N-Methylhydantoin + 2 H2O <=> ADP + Orthophosphate + N-Carbamoylsarcosine (R03187, EC 3.5.2.14). Catalysed by N-methylhydantoinase A: CIT37_19215, CIT37_37140; N-methylhydantoinase B: CIT37_19220, CIT37_37135.
  L-Glutamate 5-semialdehyde => L-Glutamate. L-Glutamate 5-semialdehyde + NAD+ + H2O <=> L-Glutamate + NADH + H+ (R00245, EC 1.2.1.88). Catalysed by RHH-type transcriptional regulator, proline utilization regulon repressor / proline dehydrogenase / delta 1-pyrroline-5-carboxylate dehydrogenase: putA.
  (S)-1-Pyrroline-5-carboxylate => L-Glutamate. (S)-1-Pyrroline-5-carboxylate + NAD+ + 2 H2O <=> L-Glutamate + NADH + H+ (R00707, EC 1.2.1.88). Catalysed by RHH-type transcriptional regulator, proline utilization regulon repressor / proline dehydrogenase / delta 1-pyrroline-5-carboxylate dehydrogenase: putA.
  L-1-Pyrroline-3-hydroxy-5-carboxylate => Hydroxyproline. Hydroxyproline + NAD+ <=> L-1-Pyrroline-3-hydroxy-5-carboxylate + NADH + H+ (R03291, EC 1.5.1.2). Catalysed by pyrroline-5-carboxylate reductase: proC.
  L-1-Pyrroline-3-hydroxy-5-carboxylate => Hydroxyproline. Hydroxyproline + NADP+ <=> L-1-Pyrroline-3-hydroxy-5-carboxylate + NADPH + H+ (R03293, EC 1.5.1.2). Catalysed by pyrroline-5-carboxylate reductase: proC.
  L-4-Hydroxyglutamate semialdehyde => L-erythro-4-Hydroxyglutamate. L-erythro-4-Hydroxyglutamate + NADH + H+ <=> L-4-Hydroxyglutamate semialdehyde + NAD+ + H2O (R05051, EC 1.2.1.88). Catalysed by RHH-type transcriptional regulator, proline utilization regulon repressor / proline dehydrogenase / delta 1-pyrroline-5-carboxylate dehydrogenase: putA.
  L-erythro-4-Hydroxyglutamate => (4R)-4-Hydroxy-2-oxoglutarate. L-erythro-4-Hydroxyglutamate + 2-Oxoglutarate <=> (4R)-4-Hydroxy-2-oxoglutarate + L-Glutamate (R05052, EC 2.6.1.1). Catalysed by aspartate aminotransferase: CIT37_03915, CIT37_18140, CIT37_35635.
  L-erythro-4-Hydroxyglutamate => (4R)-4-Hydroxy-2-oxoglutarate. D-Aspartate + (4R)-4-Hydroxy-2-oxoglutarate <=> Oxaloacetate + L-erythro-4-Hydroxyglutamate (R05053, EC 2.6.1.21). Catalysed by D-alanine transaminase: CIT37_17260.
  L-1-Pyrroline-3-hydroxy-5-carboxylate => L-erythro-4-Hydroxyglutamate. L-1-Pyrroline-3-hydroxy-5-carboxylate + NAD+ + 2 H2O <=> L-erythro-4-Hydroxyglutamate + NADH + H+ (R04444, EC 1.2.1.88). Catalysed by RHH-type transcriptional regulator, proline utilization regulon repressor / proline dehydrogenase / delta 1-pyrroline-5-carboxylate dehydrogenase: putA.
  L-1-Pyrroline-3-hydroxy-5-carboxylate => L-erythro-4-Hydroxyglutamate. L-1-Pyrroline-3-hydroxy-5-carboxylate + NADP+ + 2 H2O <=> L-erythro-4-Hydroxyglutamate + NADPH + H+ (R04445, EC 1.2.1.88). Catalysed by RHH-type transcriptional regulator, proline utilization regulon repressor / proline dehydrogenase / delta 1-pyrroline-5-carboxylate dehydrogenase: putA.
  Peptide => L-Proline. Peptide + H2O <=> L-Proline + Peptide (R00135, EC 3.4.11.5). Catalysed by proline iminopeptidase: pip (CIT37_20930).

Compounds on the reference map, across all species
Peptide; S-Adenosyl-L-methionine; Pyruvate; L-Glutamate; Glyoxylate; L-Arginine; L-Ornithine; Urea; Putrescine; L-Proline; Agmatine; Sarcosine; p-Coumaroyl-CoA; Creatine; Spermidine; 4-Aminobutanoate; Feruloyl-CoA; 5-Aminopentanoate; N-Carbamoylputrescine; L-Aspartate 4-semialdehyde; Nitric oxide; 4-Aminobutyraldehyde; Guanidinoacetate; Spermine; D-Proline; Creatinine; Homocarnosine; 1,3-Diaminopropane; 4-Guanidinobutanoate; N-Carbamoylsarcosine; 5-Amino-2-oxopentanoic acid; S-Adenosylmethioninamine; Hydroxyproline; L-Glutamate 5-semialdehyde; N-Acetyl-L-glutamate 5-semialdehyde; Nopaline; Phosphocreatine; N-Methylhydantoin; 4-Guanidinobutanal; N-Acetylputrescine; 4-Acetamidobutanoate; 4-Guanidinobutanamide; Phosphoguanidinoacetate; L-Glutamyl 5-phosphate; N2-Succinyl-L-arginine; Norspermidine; N2-Succinyl-L-ornithine; 1-Pyrroline-2-carboxylate; 5-Guanidino-2-oxopentanoate; (S)-1-Pyrroline-5-carboxylate; Octopine; L-1-Pyrroline-3-hydroxy-5-carboxylate; trans-3-Hydroxy-L-proline; N-Succinyl-L-glutamate; N-Succinyl-L-glutamate 5-semialdehyde; N(omega)-Hydroxyarginine; N4-Acetylaminobutanal; L-4-Hydroxyglutamate semialdehyde; L-Arginine phosphate; (4R)-4-Hydroxy-2-oxoglutarate; L-erythro-4-Hydroxyglutamate; Feruloylputrescine; gamma-L-Glutamylputrescine; gamma-Glutamyl-gamma-aminobutyraldehyde; 4-(L-gamma-Glutamylamino)butanoate; Carboxyspermidine; Carboxynorspermidine; p-Coumaroylputrescine; cis-3-Hydroxy-L-proline; N1-(3-Aminopropyl)agmatine; N1-[(S)-3-amino-3-carboxypropyl]agmatine

Modules complete in this genome
  Polyamine biosynthesis, arginine => ornithine => putrescine (M00134)
  Proline biosynthesis, glutamate => proline (M00015)
  Proline degradation, proline => glutamate (M00970)

Related pathways
  Citrate cycle (TCA cycle); Arginine biosynthesis; Alanine, aspartate and glutamate metabolism; Glycine, serine and threonine metabolism; Cysteine and methionine metabolism; Lysine degradation; beta-Alanine metabolism; D-Amino acid metabolism; Glutathione metabolism; Glyoxylate and dicarboxylate metabolism; Butanoate metabolism; Pantothenate and CoA biosynthesis
